A KEGG organism pathway
Organism: Sinorhizobium americanum (Prokaryotes > Bacteria > Alphaproteobacteria > Sinorhizobium)
The steps and any description are KEGG's general ones. This genome's genes are matched to them by orthology.

[Reaction sequence 1]
Step 1: Acetyl-[acyl-carrier protein] + Malonyl-[acyl-carrier protein] => Acetoacetyl-[acp]. Acetyl-[acyl-carrier protein] + Malonyl-[acyl-carrier protein] <=> Acetoacetyl-[acp] + CO2 + Acyl-carrier protein (R04355, EC 2.3.1.179, 2.3.1.41). Catalysed by 3-oxoacyl-[acyl-carrier-protein] synthase I: fabB (SAMCFNEI73_Ch0270), SAMCFNEI73_pC0156; 3-oxoacyl-[acyl-carrier-protein] synthase II: fabF (SAMCFNEI73_Ch1206), fabF (SAMCFNEI73_Ch1309), fabF (SAMCFNEI73_Ch2181), fabF (SAMCFNEI73_Ch2182).
Step 2: Acetoacetyl-[acp] <=> (3R)-3-Hydroxybutanoyl-[acyl-carrier protein]. (3R)-3-Hydroxybutanoyl-[acyl-carrier protein] + NADP+ <=> Acetoacetyl-[acp] + NADPH + H+ (R04533, EC 1.1.1.100). Catalysed by 3-oxoacyl-[acyl-carrier protein] reductase: nodG (SAMCFNEI73_Ch1204), fabG (SAMCFNEI73_Ch3458), SAMCFNEI73_pC0922, fabG (SAMCFNEI73_pC1383), bacC (SAMCFNEI73_pC1609), fabG (SAMCFNEI73_pC1950).
Step 3: (3R)-3-Hydroxybutanoyl-[acyl-carrier protein] <=> But-2-enoyl-[acyl-carrier protein]. (3R)-3-Hydroxybutanoyl-[acyl-carrier protein] <=> But-2-enoyl-[acyl-carrier protein] + H2O (R04428, EC 4.2.1.59). Catalysed by 3-hydroxyacyl-[acyl-carrier protein] dehydratase / trans-2-decenoyl-[acyl-carrier protein] isomerase: fabA (SAMCFNEI73_Ch0269); 3-hydroxyacyl-[acyl-carrier-protein] dehydratase: fabZ (SAMCFNEI73_Ch1635), SAMCFNEI73_Ch2183.
Step 4: But-2-enoyl-[acyl-carrier protein] <=> Butyryl-[acp]. Butyryl-[acp] + NAD+ <=> But-2-enoyl-[acyl-carrier protein] + NADH + H+ (R04429, EC 1.3.1.9). Catalysed by enoyl-[acyl-carrier protein] reductase I: fabI (SAMCFNEI73_Ch0271), fabI (SAMCFNEI73_Ch0949), fabI (SAMCFNEI73_Ch2306). Alternatively: Butyryl-[acp] + NADP+ <=> But-2-enoyl-[acyl-carrier protein] + NADPH + H+ (R04430, EC 1.3.1.10). Catalysed by enoyl-[acyl-carrier protein] reductase I: fabI.
Step 5: Butyryl-[acp] + Malonyl-[acyl-carrier protein] => 3-Oxohexanoyl-[acp]. Butyryl-[acp] + Malonyl-[acyl-carrier protein] <=> 3-Oxohexanoyl-[acp] + CO2 + Acyl-carrier protein (R04952, EC 2.3.1.179, 2.3.1.41). Catalysed by 3-oxoacyl-[acyl-carrier-protein] synthase I: fabB, SAMCFNEI73_pC0156; 3-oxoacyl-[acyl-carrier-protein] synthase II: fabF.
Step 6: 3-Oxohexanoyl-[acp] <=> (3R)-3-Hydroxyhexanoyl-[acyl-carrier protein]. (3R)-3-Hydroxyhexanoyl-[acyl-carrier protein] + NADP+ <=> 3-Oxohexanoyl-[acp] + NADPH + H+ (R04953, EC 1.1.1.100). Catalysed by 3-oxoacyl-[acyl-carrier protein] reductase: nodG, fabG, SAMCFNEI73_pC0922, bacC.
Step 7: (3R)-3-Hydroxyhexanoyl-[acyl-carrier protein] <=> trans-Hex-2-enoyl-[acp]. (3R)-3-Hydroxyhexanoyl-[acyl-carrier protein] <=> trans-Hex-2-enoyl-[acp] + H2O (R04954, EC 4.2.1.59). Catalysed by 3-hydroxyacyl-[acyl-carrier protein] dehydratase / trans-2-decenoyl-[acyl-carrier protein] isomerase: fabA; 3-hydroxyacyl-[acyl-carrier-protein] dehydratase: fabZ, SAMCFNEI73_Ch2183.
Step 8: trans-Hex-2-enoyl-[acp] <=> Hexanoyl-[acp]. Hexanoyl-[acp] + NAD+ <=> trans-Hex-2-enoyl-[acp] + NADH + H+ (R04955, EC 1.3.1.9). Catalysed by enoyl-[acyl-carrier protein] reductase I: fabI. Alternatively: Hexanoyl-[acp] + NADP+ <=> trans-Hex-2-enoyl-[acp] + NADPH + H+ (R04956, EC 1.3.1.10). Catalysed by enoyl-[acyl-carrier protein] reductase I: fabI.
Step 9: Hexanoyl-[acp] + Malonyl-[acyl-carrier protein] => 3-Oxooctanoyl-[acp]. Hexanoyl-[acp] + Malonyl-[acyl-carrier protein] <=> 3-Oxooctanoyl-[acp] + CO2 + Acyl-carrier protein (R04957, EC 2.3.1.179, 2.3.1.41). Catalysed by 3-oxoacyl-[acyl-carrier-protein] synthase I: fabB, SAMCFNEI73_pC0156; 3-oxoacyl-[acyl-carrier-protein] synthase II: fabF.
Step 10: 3-Oxooctanoyl-[acp] <=> (3R)-3-Hydroxyoctanoyl-[acyl-carrier protein]. (3R)-3-Hydroxyoctanoyl-[acyl-carrier protein] + NADP+ <=> 3-Oxooctanoyl-[acp] + NADPH + H+ (R04536, EC 1.1.1.100). Catalysed by 3-oxoacyl-[acyl-carrier protein] reductase: nodG, fabG, SAMCFNEI73_pC0922, bacC.
Step 11: (3R)-3-Hydroxyoctanoyl-[acyl-carrier protein] <=> trans-Oct-2-enoyl-[acp]. (3R)-3-Hydroxyoctanoyl-[acyl-carrier protein] <=> trans-Oct-2-enoyl-[acp] + H2O (R04537, EC 4.2.1.59). Catalysed by 3-hydroxyacyl-[acyl-carrier protein] dehydratase / trans-2-decenoyl-[acyl-carrier protein] isomerase: fabA; 3-hydroxyacyl-[acyl-carrier-protein] dehydratase: fabZ, SAMCFNEI73_Ch2183.
Step 12: trans-Oct-2-enoyl-[acp] <=> Octanoyl-[acp]. Octanoyl-[acp] + NAD+ <=> trans-Oct-2-enoyl-[acp] + NADH + H+ (R04958, EC 1.3.1.9). Catalysed by enoyl-[acyl-carrier protein] reductase I: fabI. Alternatively: Octanoyl-[acp] + NADP+ <=> trans-Oct-2-enoyl-[acp] + NADPH + H+ (R04959, EC 1.3.1.10). Catalysed by enoyl-[acyl-carrier protein] reductase I: fabI.
Step 13: Octanoyl-[acp] + Malonyl-[acyl-carrier protein] => 3-Oxodecanoyl-[acp]. Octanoyl-[acp] + Malonyl-[acyl-carrier protein] <=> 3-Oxodecanoyl-[acp] + CO2 + Acyl-carrier protein (R04960, EC 2.3.1.179, 2.3.1.41). Catalysed by 3-oxoacyl-[acyl-carrier-protein] synthase I: fabB, SAMCFNEI73_pC0156; 3-oxoacyl-[acyl-carrier-protein] synthase II: fabF.
Step 14: 3-Oxodecanoyl-[acp] <=> (3R)-3-Hydroxydecanoyl-[acyl-carrier protein]. (3R)-3-Hydroxydecanoyl-[acyl-carrier protein] + NADP+ <=> 3-Oxodecanoyl-[acp] + NADPH (R04534, EC 1.1.1.100). Catalysed by 3-oxoacyl-[acyl-carrier protein] reductase: nodG, fabG, SAMCFNEI73_pC0922, bacC.
Step 15: (3R)-3-Hydroxydecanoyl-[acyl-carrier protein] <=> trans-Dec-2-enoyl-[acp]. (3R)-3-Hydroxydecanoyl-[acyl-carrier protein] <=> trans-Dec-2-enoyl-[acp] + H2O (R04535, EC 4.2.1.59). Catalysed by 3-hydroxyacyl-[acyl-carrier protein] dehydratase / trans-2-decenoyl-[acyl-carrier protein] isomerase: fabA; 3-hydroxyacyl-[acyl-carrier-protein] dehydratase: fabZ, SAMCFNEI73_Ch2183.
Step 16: trans-Dec-2-enoyl-[acp] <=> Decanoyl-[acp]. Decanoyl-[acp] + NAD+ <=> trans-Dec-2-enoyl-[acp] + NADH + H+ (R04961, EC 1.3.1.9). Catalysed by enoyl-[acyl-carrier protein] reductase I: fabI. Alternatively: Decanoyl-[acp] + NADP+ <=> trans-Dec-2-enoyl-[acp] + NADPH + H+ (R04962, EC 1.3.1.10). Catalysed by enoyl-[acyl-carrier protein] reductase I: fabI.
Step 17: Decanoyl-[acp] + Malonyl-[acyl-carrier protein] => 3-Oxododecanoyl-[acp]. Decanoyl-[acp] + Malonyl-[acyl-carrier protein] <=> 3-Oxododecanoyl-[acp] + CO2 + Acyl-carrier protein (R04963, EC 2.3.1.179, 2.3.1.41). Catalysed by 3-oxoacyl-[acyl-carrier-protein] synthase I: fabB, SAMCFNEI73_pC0156; 3-oxoacyl-[acyl-carrier-protein] synthase II: fabF.
Step 18: 3-Oxododecanoyl-[acp] <=> (3R)-3-Hydroxydodecanoyl-[acyl-carrier protein]. (3R)-3-Hydroxydodecanoyl-[acyl-carrier protein] + NADP+ <=> 3-Oxododecanoyl-[acp] + NADPH + H+ (R04964, EC 1.1.1.100). Catalysed by 3-oxoacyl-[acyl-carrier protein] reductase: nodG, fabG, SAMCFNEI73_pC0922, bacC.
Step 19: (3R)-3-Hydroxydodecanoyl-[acyl-carrier protein] <=> trans-Dodec-2-enoyl-[acp]. (3R)-3-Hydroxydodecanoyl-[acyl-carrier protein] <=> trans-Dodec-2-enoyl-[acp] + H2O (R04965, EC 4.2.1.59). Catalysed by 3-hydroxyacyl-[acyl-carrier protein] dehydratase / trans-2-decenoyl-[acyl-carrier protein] isomerase: fabA; 3-hydroxyacyl-[acyl-carrier-protein] dehydratase: fabZ, SAMCFNEI73_Ch2183.
Step 20: trans-Dodec-2-enoyl-[acp] <=> Dodecanoyl-[acyl-carrier protein]. Dodecanoyl-[acyl-carrier protein] + NAD+ <=> trans-Dodec-2-enoyl-[acp] + NADH + H+ (R04724, EC 1.3.1.9). Catalysed by enoyl-[acyl-carrier protein] reductase I: fabI. Alternatively: Dodecanoyl-[acyl-carrier protein] + NADP+ <=> trans-Dodec-2-enoyl-[acp] + NADPH + H+ (R04725, EC 1.3.1.10). Catalysed by enoyl-[acyl-carrier protein] reductase I: fabI.
Step 21: Dodecanoyl-[acyl-carrier protein] + Malonyl-[acyl-carrier protein] => 3-Oxotetradecanoyl-[acp]. Dodecanoyl-[acyl-carrier protein] + Malonyl-[acyl-carrier protein] <=> 3-Oxotetradecanoyl-[acp] + CO2 + Acyl-carrier protein (R04726, EC 2.3.1.179, 2.3.1.41). Catalysed by 3-oxoacyl-[acyl-carrier-protein] synthase I: fabB, SAMCFNEI73_pC0156; 3-oxoacyl-[acyl-carrier-protein] synthase II: fabF.
Step 22: 3-Oxotetradecanoyl-[acp] <=> (3R)-3-Hydroxytetradecanoyl-[acyl-carrier protein]. (3R)-3-Hydroxytetradecanoyl-[acyl-carrier protein] + NADP+ <=> 3-Oxotetradecanoyl-[acp] + NADPH + H+ (R04566, EC 1.1.1.100). Catalysed by 3-oxoacyl-[acyl-carrier protein] reductase: nodG, fabG, SAMCFNEI73_pC0922, bacC.
Step 23: (3R)-3-Hydroxytetradecanoyl-[acyl-carrier protein] <=> trans-Tetradec-2-enoyl-[acp]. (3R)-3-Hydroxytetradecanoyl-[acyl-carrier protein] <=> trans-Tetradec-2-enoyl-[acp] + H2O (R04568, EC 4.2.1.59). Catalysed by 3-hydroxyacyl-[acyl-carrier protein] dehydratase / trans-2-decenoyl-[acyl-carrier protein] isomerase: fabA; 3-hydroxyacyl-[acyl-carrier-protein] dehydratase: fabZ, SAMCFNEI73_Ch2183.
Step 24: trans-Tetradec-2-enoyl-[acp] <=> Tetradecanoyl-[acp]. Tetradecanoyl-[acp] + NAD+ <=> trans-Tetradec-2-enoyl-[acp] + NADH + H+ (R04966, EC 1.3.1.9). Catalysed by enoyl-[acyl-carrier protein] reductase I: fabI. Alternatively: Tetradecanoyl-[acp] + NADP+ <=> trans-Tetradec-2-enoyl-[acp] + NADPH + H+ (R04967, EC 1.3.1.10). Catalysed by enoyl-[acyl-carrier protein] reductase I: fabI.
Step 25: Tetradecanoyl-[acp] + Malonyl-[acyl-carrier protein] => 3-Oxohexadecanoyl-[acp]. Tetradecanoyl-[acp] + Malonyl-[acyl-carrier protein] <=> 3-Oxohexadecanoyl-[acp] + CO2 + Acyl-carrier protein (R04968, EC 2.3.1.179, 2.3.1.41). Catalysed by 3-oxoacyl-[acyl-carrier-protein] synthase I: fabB, SAMCFNEI73_pC0156; 3-oxoacyl-[acyl-carrier-protein] synthase II: fabF.
Step 26: 3-Oxohexadecanoyl-[acp] <=> (3R)-3-Hydroxypalmitoyl-[acyl-carrier protein]. (3R)-3-Hydroxypalmitoyl-[acyl-carrier protein] + NADP+ <=> 3-Oxohexadecanoyl-[acp] + NADPH + H+ (R04543, EC 1.1.1.100). Catalysed by 3-oxoacyl-[acyl-carrier protein] reductase: nodG, fabG, SAMCFNEI73_pC0922, bacC.
Step 27: (3R)-3-Hydroxypalmitoyl-[acyl-carrier protein] <=> trans-Hexadec-2-enoyl-[acp]. (3R)-3-Hydroxypalmitoyl-[acyl-carrier protein] <=> trans-Hexadec-2-enoyl-[acp] + H2O (R04544, EC 4.2.1.59). Catalysed by 3-hydroxyacyl-[acyl-carrier protein] dehydratase / trans-2-decenoyl-[acyl-carrier protein] isomerase: fabA; 3-hydroxyacyl-[acyl-carrier-protein] dehydratase: fabZ, SAMCFNEI73_Ch2183.
Step 28: trans-Hexadec-2-enoyl-[acp] <=> Hexadecanoyl-[acp]. Hexadecanoyl-[acp] + NAD+ <=> trans-Hexadec-2-enoyl-[acp] + NADH + H+ (R04969, EC 1.3.1.9). Catalysed by enoyl-[acyl-carrier protein] reductase I: fabI. Alternatively: Hexadecanoyl-[acp] + NADP+ <=> trans-Hexadec-2-enoyl-[acp] + NADPH + H+ (R04970, EC 1.3.1.10). Catalysed by enoyl-[acyl-carrier protein] reductase I: fabI.

[Reaction sequence 2 (genes listed for only part of it)]
Step 1: Acetyl-CoA <=> Malonyl-CoA. ATP + Acetyl-CoA + HCO3- <=> ADP + Orthophosphate + Malonyl-CoA (R00742, EC 6.4.1.2). Catalysed by acetyl-CoA carboxylase, biotin carboxylase subunit: accC (SAMCFNEI73_Ch1440), accC (SAMCFNEI73_pC1373); acetyl-CoA carboxylase carboxyl transferase subunit alpha: accA (SAMCFNEI73_Ch3050); acetyl-CoA carboxylase carboxyl transferase subunit beta: accD (SAMCFNEI73_Ch0032); acetyl-CoA carboxylase biotin carboxyl carrier protein: accB (SAMCFNEI73_Ch1441), accB (SAMCFNEI73_pC1374); acetyl-CoA/propionyl-CoA/long-chain acyl-CoA carboxylase, biotin carboxylase, biotin carboxyl carrier protein: bccA (SAMCFNEI73_pC1575).
Step 2: Malonyl-CoA => Malonyl-[acyl-carrier protein]. Malonyl-CoA + Acyl-carrier protein <=> CoA + Malonyl-[acyl-carrier protein] (R01626, EC 2.3.1.39). Catalysed by [acyl-carrier-protein] S-malonyltransferase: fabD (SAMCFNEI73_Ch1203).
Step 3: From the substrate of step 1: Acetyl-CoA => Acetyl-[acyl-carrier protein]. Reaction R01624. No gene is listed for this step.
Step 4: Acetyl-[acyl-carrier protein] + Malonyl-[acyl-carrier protein] => Acetoacetyl-[acp]. Reaction R04355 (fabB, SAMCFNEI73_pC0156, fabF), as in step 1 of reaction sequence 1.
  Alternative to steps 3-4: Acetyl-CoA + Malonyl-[acyl-carrier protein] => Acetoacetyl-[acp]. Acetyl-CoA + Malonyl-[acyl-carrier protein] <=> Acetoacetyl-[acp] + CoA + CO2 (R10707, EC 2.3.1.180). Catalysed by 3-oxoacyl-[acyl-carrier-protein] synthase III: fabH (SAMCFNEI73_Ch1296), fabH (SAMCFNEI73_Ch2845).

[Further reactions]
  Hexadecanoic acid => Palmitoyl-CoA. ATP + Hexadecanoic acid + CoA <=> AMP + Palmitoyl-CoA + Diphosphate (R01280, EC 6.2.1.3). Catalysed by long-chain-fatty-acid---CoA ligase: fadD (SAMCFNEI73_Ch0488), SAMCFNEI73_pC1485.
  Acyl-[acyl-carrier protein] + Malonyl-[acyl-carrier protein] => 3-Oxoacyl-[acyl-carrier protein]. Acyl-[acyl-carrier protein] + Malonyl-[acyl-carrier protein] <=> 3-Oxoacyl-[acyl-carrier protein] + CO2 + Acyl-carrier protein (R02768, EC 2.3.1.179, 2.3.1.41). Catalysed by 3-oxoacyl-[acyl-carrier-protein] synthase I: fabB, SAMCFNEI73_pC0156; 3-oxoacyl-[acyl-carrier-protein] synthase II: fabF.
  3-Oxoacyl-[acyl-carrier protein] <=> (3R)-3-Hydroxyacyl-[acyl-carrier protein]. (3R)-3-Hydroxyacyl-[acyl-carrier protein] + NADP+ <=> 3-Oxoacyl-[acyl-carrier protein] + NADPH + H+ (R02767, EC 1.1.1.100). Catalysed by 3-oxoacyl-[acyl-carrier protein] reductase: nodG, fabG, SAMCFNEI73_pC0922, bacC.
  (3R)-3-Hydroxyacyl-[acyl-carrier protein] <=> trans-2,3-Dehydroacyl-[acyl-carrier protein]. (3R)-3-Hydroxyacyl-[acyl-carrier protein] <=> trans-2,3-Dehydroacyl-[acyl-carrier protein] + H2O (R10208, EC 4.2.1.59). Catalysed by 3-hydroxyacyl-[acyl-carrier protein] dehydratase / trans-2-decenoyl-[acyl-carrier protein] isomerase: fabA; 3-hydroxyacyl-[acyl-carrier-protein] dehydratase: fabZ, SAMCFNEI73_Ch2183.
  trans-2,3-Dehydroacyl-[acyl-carrier protein] <=> Acyl-[acyl-carrier protein]. Acyl-[acyl-carrier protein] + NAD+ <=> trans-2,3-Dehydroacyl-[acyl-carrier protein] + NADH + H+ (R01403, EC 1.3.1.9). Catalysed by enoyl-[acyl-carrier protein] reductase I: fabI.
  trans-2,3-Dehydroacyl-[acyl-carrier protein] <=> Acyl-[acyl-carrier protein]. Acyl-[acyl-carrier protein] + NADP+ <=> trans-2,3-Dehydroacyl-[acyl-carrier protein] + NADPH + H+ (R01404, EC 1.3.1.10). Catalysed by enoyl-[acyl-carrier protein] reductase I: fabI.
  Hexadecanoyl-[acp] + Malonyl-[acyl-carrier protein] => 3-Oxostearoyl-[acp]. Hexadecanoyl-[acp] + Malonyl-[acyl-carrier protein] <=> 3-Oxostearoyl-[acp] + Acyl-carrier protein + CO2 (R07762, EC 2.3.1.179, 2.3.1.41). Catalysed by 3-oxoacyl-[acyl-carrier-protein] synthase I: fabB, SAMCFNEI73_pC0156; 3-oxoacyl-[acyl-carrier-protein] synthase II: fabF.
  3-Oxostearoyl-[acp] <=> (3R)-3-Hydroxyoctadecanoyl-[acyl-carrier protein]. 3-Oxostearoyl-[acp] + NADPH + H+ <=> (3R)-3-Hydroxyoctadecanoyl-[acyl-carrier protein] + NADP+ (R07763, EC 1.1.1.100). Catalysed by 3-oxoacyl-[acyl-carrier protein] reductase: nodG, fabG, SAMCFNEI73_pC0922, bacC.
  (3R)-3-Hydroxyoctadecanoyl-[acyl-carrier protein] <=> (2E)-Octadecenoyl-[acp]. (3R)-3-Hydroxyoctadecanoyl-[acyl-carrier protein] <=> (2E)-Octadecenoyl-[acp] + H2O (R07764, EC 2.3.1.-, 4.2.1.-). Catalysed by 3-hydroxyacyl-[acyl-carrier-protein] dehydratase: fabZ, SAMCFNEI73_Ch2183.
  (2E)-Octadecenoyl-[acp] <=> Octadecanoyl-[acyl-carrier protein]. (2E)-Octadecenoyl-[acp] + NADH + H+ <=> Octadecanoyl-[acyl-carrier protein] + NAD+ (R07765, EC 1.3.1.9). Catalysed by enoyl-[acyl-carrier protein] reductase I: fabI.
  trans-Dec-2-enoyl-[acp] <=> cis-Dec-3-enoyl-[acp] (R07639, EC 5.3.3.14). Catalysed by 3-hydroxyacyl-[acyl-carrier protein] dehydratase / trans-2-decenoyl-[acyl-carrier protein] isomerase: fabA.
  Long-chain fatty acid => Long-chain acyl-CoA. ATP + Long-chain fatty acid + CoA <=> AMP + Diphosphate + Long-chain acyl-CoA (R00390, EC 6.2.1.3). Catalysed by long-chain-fatty-acid---CoA ligase: fadD, SAMCFNEI73_pC1485.

[Other genes on the map]
  acpP (SAMCFNEI73_Ch1205): acyl carrier protein AcpP [K02078]
  SAMCFNEI73_pC1794: acyl carrier protein [K02078]

[Compounds on the reference map, across all species]
Acetyl-CoA; Malonyl-CoA; Palmitoyl-CoA; Acyl-[acyl-carrier protein]; Acyl-carrier protein; Hexadecanoic acid; Malonate; Long-chain fatty acid; 3-Oxoacyl-[acyl-carrier protein]; trans-2,3-Dehydroacyl-[acyl-carrier protein]; (9Z)-Octadecenoic acid; Oleoyl-[acyl-carrier protein]; Malonyl-[acyl-carrier protein]; (3R)-3-Hydroxyacyl-[acyl-carrier protein]; Octadecanoic acid; Decanoic acid; Dodecanoic acid; Long-chain acyl-CoA; Acetyl-[acyl-carrier protein]; Octadecanoyl-[acyl-carrier protein]; cis-Dec-3-enoyl-[acp]; But-2-enoyl-[acyl-carrier protein]; (3R)-3-Hydroxybutanoyl-[acyl-carrier protein]; (3R)-3-Hydroxydecanoyl-[acyl-carrier protein]; (3R)-3-Hydroxyoctanoyl-[acyl-carrier protein]; (3R)-3-Hydroxypalmitoyl-[acyl-carrier protein]; (3R)-3-Hydroxytetradecanoyl-[acyl-carrier protein]; Dodecanoyl-[acyl-carrier protein]; Acetoacetyl-[acp]; Butyryl-[acp]; 3-Oxohexanoyl-[acp]; (3R)-3-Hydroxyhexanoyl-[acyl-carrier protein]; trans-Hex-2-enoyl-[acp]; Hexanoyl-[acp]; 3-Oxooctanoyl-[acp]; trans-Oct-2-enoyl-[acp]; Octanoyl-[acp]; 3-Oxodecanoyl-[acp]; trans-Dec-2-enoyl-[acp]; Decanoyl-[acp]; 3-Oxododecanoyl-[acp]; (3R)-3-Hydroxydodecanoyl-[acyl-carrier protein]; trans-Dodec-2-enoyl-[acp]; 3-Oxotetradecanoyl-[acp]; trans-Tetradec-2-enoyl-[acp]; Tetradecanoyl-[acp]; 3-Oxohexadecanoyl-[acp]; trans-Hexadec-2-enoyl-[acp]; Hexadecanoyl-[acp]; Octanoic acid; Tetradecanoic acid; (9Z)-Hexadecenoic acid; 3-Oxostearoyl-[acp]; (3R)-3-Hydroxyoctadecanoyl-[acyl-carrier protein]; (2E)-Octadecenoyl-[acp]; Hexadecenoyl-[acyl-carrier protein]; Long-chain acyl-[acyl-carrier protein]; n-7 Unsaturated acyl-[acyl-carrier protein]

Name of this pathway: Fatty acid biosynthesis - Sinorhizobium americanum
KEGG pathway same00061
Class: Metabolism > Lipid metabolism

[Modules complete in this genome]
  beta-Oxidation, acyl-CoA synthesis (M00086)
  Fatty acid biosynthesis, initiation (M00082)
  Fatty acid biosynthesis, elongation (M00083)

[Related pathways]
  Citrate cycle (TCA cycle); Fatty acid degradation; beta-Alanine metabolism; Glycerolipid metabolism; Glycerophospholipid metabolism; Pyruvate metabolism; Lipoic acid metabolism
